L-threonine biosynthesis in Microbacterium lushaniae

Class: Amino-acid biosynthesis. Proteins placed by automatic annotation (unreviewed entries).

Sub-pathway: L-threonine from L-aspartate
Step 1 of 5: aspartate kinase (EC 2.7.2.4). Genes: F6J85_12975 (A0A5J6L6A2)
  L-aspartate + ATP = 4-phospho-L-aspartate + ADP [RHEA:23776]
Step 2 of 5: aspartate-semialdehyde dehydrogenase (EC 1.2.1.11). Genes: asd (F6J85_12970, A0A5J6L692)
  L-aspartate 4-semialdehyde + phosphate + NADP(+) = 4-phospho-L-aspartate + NADPH + H(+) [RHEA:24284]
Step 3 of 5: homoserine dehydrogenase (EC 1.1.1.3). Genes: F6J85_05360 (A0A5J6L2L9)
  L-homoserine + NAD(+) = L-aspartate 4-semialdehyde + NADH + H(+) [RHEA:15757]
  L-homoserine + NADP(+) = L-aspartate 4-semialdehyde + NADPH + H(+) [RHEA:15761]
Step 4 of 5: homoserine kinase (EC 2.7.1.39). Genes: thrB (F6J85_05370, A0A5J6L2A6)
  L-homoserine + ATP = O-phospho-L-homoserine + ADP + H(+) [RHEA:13985]
